# Monobactam biosynthesis - Rickettsia oklahomensis
KEGG pathway rof00261
Organism: Rickettsia oklahomensis (Prokaryotes > Bacteria > Alphaproteobacteria > Rickettsia)
Derived from the reference map by orthology, which does not show that the pathway is active here.
Only part of this genome's gene assignments is listed here.
Class: Metabolism > Biosynthesis of other secondary metabolites

Reactions
* Pyruvate + L-Aspartate 4-semialdehyde => (2S,4S)-4-Hydroxy-2,3,4,5-tetrahydrodipicolinate. L-Aspartate 4-semialdehyde + Pyruvate <=> (2S,4S)-4-Hydroxy-2,3,4,5-tetrahydrodipicolinate + H2O (R10147, EC 4.3.3.7). Catalysed by 4-hydroxy-tetrahydrodipicolinate synthase: dapA (AAGW17_03930).
* (2S,4S)-4-Hydroxy-2,3,4,5-tetrahydrodipicolinate => 2,3,4,5-Tetrahydrodipicolinate. 2,3,4,5-Tetrahydrodipicolinate + NAD+ + H2O <=> (2S,4S)-4-Hydroxy-2,3,4,5-tetrahydrodipicolinate + NADH + H+ (R04198, EC 1.17.1.8). Catalysed by 4-hydroxy-tetrahydrodipicolinate reductase: dapB (AAGW17_02415).
* (2S,4S)-4-Hydroxy-2,3,4,5-tetrahydrodipicolinate => 2,3,4,5-Tetrahydrodipicolinate. 2,3,4,5-Tetrahydrodipicolinate + NADP+ + H2O <=> (2S,4S)-4-Hydroxy-2,3,4,5-tetrahydrodipicolinate + NADPH + H+ (R04199, EC 1.17.1.8). Catalysed by 4-hydroxy-tetrahydrodipicolinate reductase: dapB.

Other genes on the map
* asd (AAGW17_03295): aspartate-semialdehyde dehydrogenase [K00133; EC 1.2.1.11]
